# Nitrogen metabolism - Pleurocapsa sp. PCC 7327
KEGG pathway plp00910
Organism: Pleurocapsa sp. PCC 7327 (Prokaryotes > Bacteria > Cyanobacteriota > Pleurocapsa)
Projected from a reference pathway through KEGG orthologs, so not all of it need apply to this organism.
Class: Metabolism > Energy metabolism

## Assimilatory nitrate reduction, nitrate => ammonia (module M00531, complete in this genome)
1. Nitrate => Nitrite. Nitrite + H2O + 2 Oxidized ferredoxin <=> Nitrate + 2 Reduced ferredoxin (R00791, EC 1.7.7.2). Catalysed by ferredoxin-nitrate reductase: Ple7327_3842.
2. Nitrite => Ammonia. Ammonia + 2 H2O + 6 Oxidized ferredoxin <=> Nitrite + 6 Reduced ferredoxin + 6 H+ (R00790, EC 1.7.7.1). Catalysed by ferredoxin-nitrite reductase: Ple7327_1240.

## Further reactions
* Nitrogen => Ammonia. 16 ATP + Nitrogen + 8 Reduced ferredoxin + 8 H+ + 16 H2O <=> 16 Orthophosphate + 16 ADP + 8 Oxidized ferredoxin + 2 Ammonia + Hydrogen (R05185, EC 1.18.6.1). Catalysed by nitrogenase molybdenum-iron protein alpha chain: Ple7327_3986, Ple7327_3530; nitrogenase iron protein NifH: Ple7327_3529, Ple7327_3989; nitrogenase molybdenum-iron protein beta chain: Ple7327_3531, Ple7327_3985.
* Nitric oxide => Nitrous oxide. 2 Nitric oxide + 2 Ferrocytochrome c + 2 H+ <=> Nitrous oxide + 2 Ferricytochrome c + H2O (R00294, EC 1.7.2.5). Catalysed by nitric oxide reductase subunit B: Ple7327_1966.
* Ammonia => L-Glutamine. ATP + L-Glutamate + Ammonia <=> ADP + Orthophosphate + L-Glutamine (R00253, EC 6.3.1.2). Catalysed by glutamine synthetase: Ple7327_2370.
* L-Glutamine => L-Glutamate. 2 L-Glutamate + 2 Oxidized ferredoxin <=> L-Glutamine + 2-Oxoglutarate + 2 Reduced ferredoxin + 2 H+ (R00021, EC 1.4.7.1). Catalysed by glutamate synthase (ferredoxin): Ple7327_4643, Ple7327_4235.
* L-Glutamate <=> Ammonia. L-Glutamate + NADP+ + H2O <=> 2-Oxoglutarate + Ammonia + NADPH + H+ (R00248, EC 1.4.1.13, 1.4.1.4). Catalysed by glutamate dehydrogenase (NADP+): Ple7327_0954; glutamate synthase (NADPH) small chain: Ple7327_4639.
* L-Glutamine => L-Glutamate. 2 L-Glutamate + NADP+ <=> L-Glutamine + 2-Oxoglutarate + NADPH + H+ (R00114, EC 1.4.1.13). Catalysed by glutamate synthase (NADPH) small chain: Ple7327_4639.
* CO2 => HCO3-. HCO3- + H+ <=> CO2 + H2O (R10092, EC 4.2.1.1). Catalysed by carbonic anhydrase: Ple7327_0548.
* Hydroxylamine => Ammonia. Ammonia + NAD+ + H2O <=> Hydroxylamine + NADH + H+ (R00143, EC 1.7.99.1). Catalysed by hydroxylamine reductase: Ple7327_3581.
* Formamide => Ammonia + Formate. Formamide + H2O <=> Formate + Ammonia (R00524, EC 3.5.1.49). Catalysed by formamidase: Ple7327_1136.

## Other genes on the map
* Ple7327_2883: ABC-type nitrate/sulfonate/bicarbonate transport system, periplasmic component [K15576]
* Ple7327_3210: ABC-type nitrate/sulfonate/bicarbonate transport system, periplasmic component [K15576]
* Ple7327_3209: nitrate ABC transporter, permease protein [K15577]
* Ple7327_3208: nitrate transport ATP-binding subunits C and D [K15578; EC 7.3.2.4]
* Ple7327_3207: nitrate transport ATP-binding subunits C and D [K15579]

## Modules complete in this genome
* Assimilatory nitrate reduction, nitrate => ammonia (M00531)
* Nitrogen fixation, nitrogen => ammonia (M00175)
